Pathway: Taurine and hypotaurine metabolism - Tripterygium wilfordii (thunder duke vine)
KEGG pathway twl00430
Organism: Tripterygium wilfordii (thunder duke vine) (Eukaryotes > Plants > Eudicots > Bittersweet family)
The steps and any description are KEGG's general ones. This genome's genes are matched to them by orthology.
Class: Metabolism > Metabolism of other amino acids

Reactions
L-Cysteate => Taurine. L-Cysteate <=> Taurine + CO2 (R01682, EC 4.1.1.15). Catalysed by glutamate decarboxylase: 119987321, 120012768, 119985519.
Taurine => 5-L-Glutamyl-taurine. (5-L-Glutamyl)-peptide + Taurine <=> Peptide + 5-L-Glutamyl-taurine (R01687, EC 2.3.2.2). Catalysed by gamma-glutamyltranspeptidase / glutathione hydrolase / leukotriene-C4 hydrolase: 119987646, 119993863.
3-Sulfino-L-alanine => Hypotaurine. 3-Sulfino-L-alanine <=> Hypotaurine + CO2 (R02466, EC 4.1.1.15). Catalysed by glutamate decarboxylase: 119987321, 120012768, 119985519.
Hypotaurine => Taurine. Hypotaurine + NADPH + H+ + Oxygen <=> Taurine + NADP+ + H2O (R12959, EC 1.8.1.-). Catalysed by dimethylaniline monooxygenase (N-oxide forming) / hypotaurine monooxygenase: 120001638, 119991245, 120014734, 119992909, 120005413, 120005414, 120005420, 120005421, 119996014, 119996614, 119996615, 119997749, 119997782.

Compounds on the reference map, across all species
Pyruvate; Acetyl-CoA; L-Glutamate; 2-Oxoglutarate; Acetate; L-Alanine; Acetaldehyde; Sulfite; L-Cysteine; Acetyl phosphate; Taurine; L-Cysteate; Hypotaurine; Sulfoacetaldehyde; 3-Sulfino-L-alanine; Cysteamine; Taurocyamine; N-Phosphotaurocyamine; Taurocholate; 2-Hydroxyethanesulfonate; 5-L-Glutamyl-taurine; Aminoacetaldehyde; Sulfoacetate; Sulfoacetyl-CoA

Related pathways
Cysteine and methionine metabolism; Cyanoamino acid metabolism; Glutathione metabolism; Pyruvate metabolism; Sulfur metabolism
